Protein ubiquitination in Fusarium longipes

Class: Protein modification. Proteins placed by automatic annotation (unreviewed entries).

Other members. Genes: FLONG3_10727 (A0A395RKZ4), FLONG3_10676 (A0A395RLE9), FLONG3_10142 (A0A395RSH6), FLONG3_9861 (A0A395RTW0), FLONG3_9650 (A0A395RVR9), FLONG3_8971 (A0A395S1D8), FLONG3_7496 (A0A395SD28), FLONG3_7408 (A0A395SDP8), FLONG3_7048 (A0A395SGP0), FLONG3_6168 (A0A395SPG0), FLONG3_5823 (A0A395SSQ0), FLONG3_4123 (A0A395SZ14), FLONG3_2654 (A0A395T3D5), FLONG3_2153 (A0A395T5N6), FLONG3_1641 (A0A395T6H2), FLONG3_1392 (A0A395T6U7)
